AGORA2 Eubacterium sulci ATCC 35585: genome-scale metabolic model of Eubacterium sulci ATCC 35585 (version 2.01)
AGORA2 reconstructs the metabolism of human-associated microbes: drafts from KBase/ModelSEED refined with the DEMETER pipeline (Heinken et al. 2023, PMID 36658342).

The model has 950 reactions, 933 metabolites and 452 genes. Metabolites by compartment: cytosol 830, extracellular space 103.

Subsystems (reactions, genes):
- Glycerophospholipid metabolism: 141, 14
- Exchange/demand reaction: 111, 101
- Fatty acid synthesis: 109, 12
- Transport, extracellular: 103, 58
- Cell wall biosynthesis: 56, 20
- Nucleotide interconversion: 43, 24
- Vitamin B12 metabolism: 30, 19
- Glycolysis/gluconeogenesis: 19, 17
- Peptide metabolism: 18, 2
- Folate metabolism: 17, 10
- Pentose phosphate pathway: 17, 12
- Glycine, serine, alanine, and threonine metabolism: 16, 13
- Citric acid cycle: 15, 11
- NAD metabolism: 14, 10
- Arginine and proline metabolism: 12, 9
- Pyruvate metabolism: 12, 9
- Pyrimidine synthesis: 12, 15
- Purine synthesis: 11, 9
- Methionine and cysteine metabolism: 11, 11
- Terpenoid backbone biosynthesis: 11, 9
- Pyrimidine catabolism: 10, 9
- CoA synthesis: 9, 6
- Lysine metabolism: 9, 9
- Valine, leucine, and isoleucine metabolism: 9, 5
- Vitamin B2 metabolism: 9, 7
- Phenylalanine metabolism: 9, 9
- Fatty acid oxidation: 8, 5
- Aminosugar metabolism: 8, 5
- Thiamine metabolism: 8, 13
- Propanoate metabolism: 7, 10
- Butanoate metabolism: 7, 4
- Purine catabolism: 7, 3
- Reactions with no subsystem: 7, 11
- Vitamin B6 metabolism: 6, 4
- Alanine and aspartate metabolism: 6, 7
- Beta-alanine metabolism: 4, 4
- Nucleotide salvage pathway: 4, 4
- Cholesterol metabolism: 4, 3
- Glutamate metabolism: 4, 6
- Glutathione metabolism: 3, 3
- Glyoxylate and dicarboxylate metabolism: 3, 4
- Tryptophan metabolism: 2, 2
- Biotin metabolism: 2, 3
- Pentose and glucuronate interconversions: 2, 2
- Fructose and mannose metabolism: 2, 3
- Histidine metabolism: 2, 2
- Urea cycle: 2, 2
- Heme synthesis: 2, 2
- Lipopolysaccharide biosynthesis: 2, 4
- Others: 2, 2
- Sulfur metabolism: 2, 3
- Starch and sucrose metabolism: 1, 1
- Galactose metabolism: 1, 0
- tRNA Charging: 1, 1
- Tetrahydrobiopterin metabolism: 1, 2
- Inositol phosphate metabolism: 1, 1
- Squalene and cholesterol synthesis: 1, 0
- Taurine and hypotaurine metabolism: 1, 1
- Nitrogen metabolism: 1, 1
- Oxidative phosphorylation: 1, 0
- ROS detoxification: 1, 1
- Tyrosine metabolism: 1, 1

Biomass reaction biomass129: 0.0079397 10-Formyltetrahydrofolate + 0.0079397 2-Demethylmenaquinone 8 + 0.0079397 5-Methyltetrahydrofolate + 0.0079397 acyl carrier protein + 0.0018061 Peptidoglycan polymer (n subunits) + 0.0079397 Adenosylcobalamin + 0.0018061 Anteisoheptadecanoyllipoteichoic acid (n=24), linked, unsubstituted + 0.0018061 Anteisoheptadecanoyllipoteichoic acid (n=24), linked, N-acetyl-D-glucosamine + 0.0018061 Anteisoheptadecanoyllipoteichoic acid (n=24), linked, D-alanine substituted + 0.0018061 Anteisoheptadecanoyllipoteichoic acid (n=24), linked, glucose substituted + 0.26756 L-alanine + 0.0079397 S-Adenosyl-L-methionine + 0.1934 L-arginine + 0.14833 L-asparagine + 0.14833 L-aspartate + 41.2914 ATP + 0.0079397 calcium(2+) + 0.0079397 Chloride + 0.0085871 cardiolipin (tetraoctadecanoyl, n-C18:0) + 0.0085871 cardiolipin (14-methyl-hexadecanoyl, anteiso-C17) + 0.0085871 cardiolipin (15-methyl-hexadecanoyl, iso-C17) + 0.0079397 Coenzyme A + 0.0079397 Co2+ + 0.026124 CTP + 0.0079397 Cu2+ + 0.056954 L-cysteine + 0.016159 dATP + 0.010718 dCTP + 0.010718 dGTP + DNA replication + 0.016159 dTTP + 0.0079397 Flavin adenine dinucleotide oxidized + 0.0079397 Fe2+ + 0.0079397 Fe3+ + 0.26101 L-glutamine + 0.26101 L-glutamate + 0.40933 Glycine + 0.0018061 glycerol teichoic acid (n=45), linked, unsubstituted + 0.0018061 glycerol teichoic acid (n=45), linked, D-ala substituted + 0.0018061 glycerol teichoic acid (n=45), linked, glucose substituted + 0.0079397 Reduced glutathione + 0.042403 GTP + 41.257 proton + 0.081948 L-histidine + 0.0018061 Isoheptadecanoyllipoteichoic acid (n=24), linked, unsubstituted + 0.0018061 Isoheptadecanoyllipoteichoic acid (n=24), linked, N-acetyl-D-glucosamine + 0.0018061 Isoheptadecanoyllipoteichoic acid (n=24), linked, D-alanine substituted + 0.0018061 Isoheptadecanoyllipoteichoic acid (n=24), linked, glucose substituted + 0.27043 L-isoleucine + 0.0079397 potassium + 0.34746 L-leucine + 0.3237 L-lysine + 0.1135 L-methionine + 0.0079397 magnesium + 0.0079397 Mn2+ + 0.0079397 Menaquinone 8 + 0.0079397 Nicotinamide adenine dinucleotide + 0.0079397 Nicotinamide adenine dinucleotide phosphate + 0.0085871 phosphatidylethanolamine (dioctadecanoyl, n-C18:0) + 0.0085871 Phosphatidylethanolamine (14-methyl-hexadecanoyl, anteiso-C17) + 0.0085871 Phosphatidylethanolamine (15-methyl-hexadecanoyl, iso-C17) + 0.0085871 Phosphatidylglycerol (dioctadecanoyl, n-C18:0) + 0.0085871 Phosphatidylglycerol (14-methyl-hexadecanoyl, anteiso-C17) + 0.0085871 Phosphatidylglycerol (15-methyl-hexadecanoyl, iso-C17) + 0.17619 L-phenylalanine + 0.0079397 Protoheme + 0.16103 L-proline + Protein biosynthesis + 0.0079397 Putrescine + 0.0079397 Pyridoxal 5-phosphate + 0.0079397 Ubiquinone-8 + 0.0079397 Riboflavin + RNA transcription + 0.21675 L-serine + 0.0079397 Siroheme + 0.0079397 sulfate + 0.0079397 Spermidine + 0.0018061 Stearoyllipoteichoic acid (n=24), linked, unsubstituted + 0.0018061 Stearoyllipoteichoic acid (n=24), linked, N-acetyl-D-glucosamine + 0.0018061 Stearoyllipoteichoic acid (n=24), linked, D-alanine substituted + 0.0018061 Stearoyllipoteichoic acid (n=24), linked, glucose substituted + 0.0018061 minor teichoic acid (acetylgalactosamine glucose phosphate, n=30) + 0.0079397 5,6,7,8-Tetrahydrofolate + 0.0079397 Thiamine diphosphate + 0.18684 L-threonine + 0.054496 L-tryptophan + 0.11104 L-tyrosine + 0.0018061 Undecaprenyl diphosphate + 0.001806 UDP-D-glucuronate + 0.028225 UTP + 0.30772 L-valine + 0.0079397 Zinc => 0.0072242 Peptidoglycan polymer (n-1 subunits) + 41.257 ADP + 0.0079397 apoprotein + Produced biomass + 0.0079397 Cobinamide + 0.0079397 5,6-Dimethylbenzimidazole + 45.354 Water + 41.2491 hydrogenphosphate + 0.1849 Diphosphate